Lipid A biosynthesis in Halioglobus maricola IMCC14385

Genome GCF_009388985.1 (Gammaproteobacteria); 9 of 9 orthologous groups present.

- LpxA, Acyl-[acyl carrier protein]--UDP-N-acetylglucosamine O-acyltransferase (COG1043; EC 2.3.1.129): EY643_RS14030 (WP_153239821.1, 256 aa)
  a (3R)-hydroxyacyl-[ACP] + UDP-N-acetyl-alpha-D-glucosamine = a UDP-3-O-[(3R)-3-hydroxyacyl]-N-acetyl-alpha-D-glucosamine + holo-[ACP]
- LpxC, UDP-3-O-acyl-N-acetylglucosamine deacetylase (COG0774; EC 3.5.1.108): EY643_RS04650 (WP_152661094.1, 304 aa)
  a UDP-3-O-[(3R)-3-hydroxyacyl]-N-acetyl-alpha-D-glucosamine + H2O = a UDP-3-O-[(3R)-3-hydroxyacyl]-alpha-D-glucosamine + acetate
- LpxD, UDP-3-O-[3-hydroxymyristoyl] glucosamine N-acyltransferase (COG1044; EC 2.3.1.191): EY643_RS14040 (WP_153239823.1, 337 aa)
  a UDP-3-O-[(3R)-3-hydroxyacyl]-alpha-D-glucosamine + a (3R)-hydroxyacyl-[ACP] = a UDP-2-N,3-O-bis[(3R)-3-hydroxyacyl]-alpha-D-glucosamine + holo-[ACP] + H(+)
- LpxB, Lipid A disaccharide synthetase (COG0763; EC 2.4.1.182): EY643_RS14025 (WP_153239820.1, 381 aa)
  a lipid X + a UDP-2-N,3-O-bis[(3R)-3-hydroxyacyl]-alpha-D-glucosamine = a lipid A disaccharide + UDP + H(+)
- LpxK, Tetraacyldisaccharide-1-P 4'-kinase (Lipid A 4'-kinase) (COG1663; EC 2.7.1.130): EY643_RS10910 (WP_152662232.1, 328 aa)
  a lipid A disaccharide + ATP = a lipid IVA + ADP + H(+)
- KdsA, 3-deoxy-D-manno-octulosonic acid (KDO) 8-phosphate synthase (COG2877; EC 2.5.1.55): EY643_RS07580 (WP_152661631.1, 283 aa)
  D-arabinose 5-phosphate + phosphoenolpyruvate + H2O = 3-deoxy-alpha-D-manno-2-octulosonate-8-phosphate + phosphate
- KdsB, CMP-2-keto-3-deoxyoctulosonic acid synthetase (COG1212; EC 2.7.7.38): EY643_RS10905 (WP_152662231.1, 254 aa)
  3-deoxy-alpha-D-manno-oct-2-ulosonate + CTP = CMP-3-deoxy-beta-D-manno-octulosonate + diphosphate
- KdtA, 3-deoxy-D-manno-octulosonic-acid transferase (COG1519; EC 2.4.99.12;EC 2.4.99.13): EY643_RS00395 (WP_152660340.1, 423 aa)
  a lipid IVA + CMP-3-deoxy-beta-D-manno-octulosonate = an alpha-Kdo-(2->6)-lipid IVA + CMP + H(+); an alpha-Kdo-(2->6)-lipid IVA + CMP-3-deoxy-beta-D-manno-octulosonate = an alpha-Kdo-(2->4)-alpha-Kdo-(2->6)-lipid IVA + CMP + H(+)
- LpxP, Palmitoleoyl-ACP: Kdo2-lipid-IV acyltransferase (COG1560; EC 2.3.1.242): EY643_RS00060 (WP_152660282.1, 297 aa), EY643_RS04310 (WP_152661032.1, 293 aa)
  (9Z)-hexadecenoyl-[ACP] + alpha-Kdo-(2->4)-alpha-Kdo-(2->6)-lipid IVA (E. coli) = (9Z)-hexadecenoyl-(Kdo)2-lipid IVA (E. coli) + holo-[ACP]
